Alpha-ribazole biosynthesis in Caballeronia mineralivorans PML1(12)

Class: Nucleoside biosynthesis. Proteins placed by automatic annotation (unreviewed entries).

Sub-pathway: alpha-ribazole from 5,6-dimethylbenzimidazole
Step 1 of 2: nicotinate-nucleotide--dimethylbenzimidazole phosphoribosyltransferase (EC 2.4.2.21). Genes: cobT (EOS_31090, A0A0J1CP10)
  5,6-dimethylbenzimidazole + nicotinate beta-D-ribonucleotide = alpha-ribazole 5'-phosphate + nicotinate + H(+) [RHEA:11196]
